IMP biosynthesis via de novo pathway in Azonexus fungiphilus

Class: Purine metabolism. Proteins placed by automatic annotation (unreviewed entries).

Sub-pathway: IMP from 5-formamido-1-(5-phospho-D-ribosyl)imidazole-4-carboxamide
Step 1 of 1: IMP cyclohydrolase (EC 3.5.4.10); phosphoribosylaminoimidazolecarboxamide formyltransferase (EC 2.1.2.3). Genes: purH (DFR40_1884, A0A495WDL0)
  IMP + H2O = 5-formamido-1-(5-phospho-D-ribosyl)imidazole-4-carboxamide [RHEA:18445]
  (6R)-10-formyltetrahydrofolate + 5-amino-1-(5-phospho-beta-D-ribosyl)imidazole-4-carboxamide = 5-formamido-1-(5-phospho-D-ribosyl)imidazole-4-carboxamide + (6S)-5,6,7,8-tetrahydrofolate [RHEA:22192]

Sub-pathway: N(1)-(5-phospho-D-ribosyl)glycinamide from 5-phospho-alpha-D-ribose 1-diphosphate
Step 1 of 2: amidophosphoribosyltransferase (EC 2.4.2.14). Genes: purF (DFR40_1372, A0A495WE51)
  5-phospho-beta-D-ribosylamine + L-glutamate + diphosphate = 5-phospho-alpha-D-ribose 1-diphosphate + L-glutamine + H2O [RHEA:14905]
Step 2 of 2: phosphoribosylamine--glycine ligase (EC 6.3.4.13). Genes: purD (DFR40_1883, A0A495WCI2)
  5-phospho-beta-D-ribosylamine + glycine + ATP = N(1)-(5-phospho-beta-D-ribosyl)glycinamide + ADP + phosphate + H(+) [RHEA:17453]

Sub-pathway: N(2)-formyl-N(1)-(5-phospho-D-ribosyl)glycinamide from N(1)-(5-phospho-D-ribosyl)glycinamide (10-formyl THF route)
Step 1 of 1: phosphoribosylglycinamide formyltransferase 1 (EC 2.1.2.2). Genes: purN (DFR40_1944, A0A495WB95)
  N(1)-(5-phospho-beta-D-ribosyl)glycinamide + (6R)-10-formyltetrahydrofolate = N(2)-formyl-N(1)-(5-phospho-beta-D-ribosyl)glycinamide + (6S)-5,6,7,8-tetrahydrofolate + H(+) [RHEA:15053]

Sub-pathway: 5-amino-1-(5-phospho-D-ribosyl)imidazole from N(2)-formyl-N(1)-(5-phospho-D-ribosyl)glycinamide
Step 1 of 2: phosphoribosylformylglycinamidine synthase (EC 6.3.5.3). Genes: purL (DFR40_0970, A0A495WJM2)
  N(2)-formyl-N(1)-(5-phospho-beta-D-ribosyl)glycinamide + L-glutamine + ATP + H2O = 2-formamido-N(1)-(5-O-phospho-beta-D-ribosyl)acetamidine + L-glutamate + ADP + phosphate + H(+) [RHEA:17129]
Step 2 of 2: phosphoribosylformylglycinamidine cyclo-ligase (EC 6.3.3.1). Genes: purM (DFR40_1934, A0A495WB77)
  2-formamido-N(1)-(5-O-phospho-beta-D-ribosyl)acetamidine + ATP = 5-amino-1-(5-phospho-beta-D-ribosyl)imidazole + ADP + phosphate + H(+) [RHEA:23032]

Sub-pathway: 5-amino-1-(5-phospho-D-ribosyl)imidazole-4-carboxylate from 5-amino-1-(5-phospho-D-ribosyl)imidazole (N5-CAIR route)
Step 1 of 2: 5-(carboxyamino)imidazole ribonucleotide synthase (EC 6.3.4.18). Genes: purK (DFR40_0202, A0A495WNI4)
  5-amino-1-(5-phospho-beta-D-ribosyl)imidazole + hydrogencarbonate + ATP = 5-carboxyamino-1-(5-phospho-D-ribosyl)imidazole + ADP + phosphate + 2 H(+) [RHEA:19317]
Step 2 of 2: 5-(carboxyamino)imidazole ribonucleotide mutase (EC 5.4.99.18). Genes: purE (DFR40_0203, A0A495WT12)
  5-carboxyamino-1-(5-phospho-D-ribosyl)imidazole + H(+) = 5-amino-1-(5-phospho-D-ribosyl)imidazole-4-carboxylate [RHEA:13193]

Sub-pathway: 5-amino-1-(5-phospho-D-ribosyl)imidazole-4-carboxamide from 5-amino-1-(5-phospho-D-ribosyl)imidazole-4-carboxylate
Step 1 of 2: phosphoribosylaminoimidazolesuccinocarboxamide synthase (EC 6.3.2.6). Genes: purC (DFR40_1901, A0A495WB11)
  5-amino-1-(5-phospho-D-ribosyl)imidazole-4-carboxylate + L-aspartate + ATP = (2S)-2-[5-amino-1-(5-phospho-beta-D-ribosyl)imidazole-4-carboxamido]succinate + ADP + phosphate + 2 H(+) [RHEA:22628]
Step 2 of 2: adenylosuccinate lyase (EC 4.3.2.2). Genes: DFR40_3143 (A0A495VM71)
  (2S)-2-[5-amino-1-(5-phospho-beta-D-ribosyl)imidazole-4-carboxamido]succinate = 5-amino-1-(5-phospho-beta-D-ribosyl)imidazole-4-carboxamide + fumarate [RHEA:23920]
  N(6)-(1,2-dicarboxyethyl)-AMP = fumarate + AMP [RHEA:16853]

Sub-pathway: formate from 10-formyl-5,6,7,8-tetrahydrofolate
Step 1 of 1: formyltetrahydrofolate deformylase (EC 3.5.1.10). Genes: purU (DFR40_2260, A0A495VRG7)
  (6R)-10-formyltetrahydrofolate + H2O = (6S)-5,6,7,8-tetrahydrofolate + formate + H(+) [RHEA:19833]
